Organism: Zoysia japonica ssp. nagirizaki
Source: MapMan bin assignment (PLAZA 5.0) (part 1 of 2)

Transferase transferring one-carbon group (47):
Zjn_sc00052.1.g00340.1.am.mkhc, Zjn_sc00093.1.g00150.1.sm.mk, Zjn_sc00093.1.g00140.1.am.mk, Zjn_sc00009.1.g11750.1.sm.mk, Zjn_sc00106.1.g01920.1.sm.mkhc, Zjn_sc00052.1.g00210.1.sm.mkhc, Zjn_sc00007.1.g07230.1.am.mkhc, Zjn_sc00165.1.g00010.1.am.mk, Zjn_sc00007.1.g06560.1.sm.mk, Zjn_sc00034.1.g05460.1.sm.mkhc, Zjn_sc00011.1.g00930.1.am.mk, Zjn_sc00015.1.g02740.1.am.mk, Zjn_sc00082.1.g00260.1.sm.mk, Zjn_sc00013.1.g03810.1.sm.mkhc, Zjn_sc00015.1.g04970.1.sm.mk, Zjn_sc00002.1.g06510.1.sm.mkhc, Zjn_sc00135.1.g00790.1.sm.mk, Zjn_sc00052.1.g00190.1.sm.mkhc, Zjn_sc00028.1.g01060.1.am.mk, Zjn_sc00063.1.g02070.1.am.mkhc, Zjn_sc00011.1.g00950.1.sm.mk, Zjn_sc00082.1.g00240.1.am.mk, Zjn_sc00058.1.g02760.1.sm.mkhc, Zjn_sc00035.1.g02370.1.sm.mk, Zjn_sc00009.1.g04900.1.sm.mkhc,
Zjn_sc00082.1.g00210.1.sm.mk, Zjn_sc00027.1.g04620.1.sm.mkhc, Zjn_sc00052.1.g00230.1.am.mkhc, Zjn_sc00171.1.g00030.1.sm.mkhc, Zjn_sc00041.1.g02030.1.am.mk, Zjn_sc00018.1.g05670.1.es.mkhc, Zjn_sc00011.1.g03860.1.sm.mk, Zjn_sc00027.1.g04520.1.sm.mkhc, Zjn_sc00171.1.g00070.1.am.mkhc, Zjn_sc00020.1.g00790.1.am.mk, Zjn_sc00093.1.g00130.1.sm.mk, Zjn_sc00027.1.g04530.1.am.mk, Zjn_sc00027.1.g04570.1.sm.mkhc, Zjn_sc00082.1.g00200.1.sm.mkhc, Zjn_sc13075.1.g00020.1.am.mk, Zjn_sc00027.1.g04720.1.sm.mkhc, Zjn_sc00003.1.g05150.1.sm.mkhc, Zjn_sc00034.1.g02400.1.sm.mk, Zjn_sc00093.1.g00190.1.sm.mk, Zjn_sc00075.1.g00040.1.am.mkhc, Zjn_sc00093.1.g00180.1.sm.mk, Zjn_sc00013.1.g05040.1.am.mk

Transferase transferring aldehyde or ketonic group (1):
Zjn_sc00063.1.g02050.1.sm.mkhc

Acyltransferase (118):
Zjn_sc00001.1.g10730.1.am.mk, Zjn_sc00001.1.g10770.1.am.mk, Zjn_sc00002.1.g07900.1.sm.mkhc, Zjn_sc00002.1.g09570.1.am.mk, Zjn_sc00003.1.g09910.1.sm.mk, Zjn_sc00004.1.g01710.1.sm.mk, Zjn_sc00004.1.g11260.1.sm.mk, Zjn_sc00004.1.g12700.1.am.mk, Zjn_sc00005.1.g02010.1.sm.mkhc, Zjn_sc00005.1.g03980.1.sm.mkhc, Zjn_sc00005.1.g04340.1.am.mk, Zjn_sc00005.1.g05940.1.am.mk, Zjn_sc00005.1.g06690.1.sm.mk, Zjn_sc00005.1.g09340.1.sm.mk, Zjn_sc00005.1.g09350.1.sm.mk, Zjn_sc00005.1.g09370.1.sm.mk, Zjn_sc00005.1.g09410.1.am.mk, Zjn_sc00007.1.g00650.1.sm.mk, Zjn_sc00007.1.g10550.1.am.mk, Zjn_sc00008.1.g06350.1.sm.mk, Zjn_sc00009.1.g06250.1.sm.mk, Zjn_sc00011.1.g02640.1.sm.mk, Zjn_sc00011.1.g03410.1.am.mk, Zjn_sc00011.1.g06160.1.am.mk, Zjn_sc00011.1.g06730.1.sm.mkhc,
Zjn_sc00013.1.g00060.1.sm.mkhc, Zjn_sc00013.1.g01180.1.am.mk, Zjn_sc00013.1.g03240.1.sm.mk, Zjn_sc00013.1.g09670.1.sm.mk, Zjn_sc00014.1.g00380.1.am.mk, Zjn_sc00014.1.g07820.1.sm.mkhc, Zjn_sc00015.1.g02220.1.sm.mkhc, Zjn_sc00016.1.g03230.1.am.mk, Zjn_sc00016.1.g04650.1.sm.mk, Zjn_sc00017.1.g05290.1.sm.mk, Zjn_sc00018.1.g04680.1.am.mk, Zjn_sc00018.1.g07460.1.sm.mkhc, Zjn_sc00019.1.g00920.1.am.mk, Zjn_sc00019.1.g04660.1.am.mk, Zjn_sc00020.1.g03270.1.am.mk, Zjn_sc00020.1.g03290.1.sm.mk, Zjn_sc00020.1.g03300.1.am.mk, Zjn_sc00023.1.g02250.1.sm.mkhc, Zjn_sc00023.1.g02670.1.sm.mkhc, Zjn_sc00023.1.g02680.1.sm.mkhc, Zjn_sc00023.1.g02690.1.am.mk, Zjn_sc00024.1.g02540.1.sm.mk, Zjn_sc00025.1.g03540.1.sm.mk, Zjn_sc00028.1.g01400.1.sm.mk, Zjn_sc00029.1.g06010.1.am.mk,
Zjn_sc00030.1.g00170.1.am.mk, Zjn_sc00031.1.g01000.1.sm.mkhc, Zjn_sc00031.1.g01840.1.am.mk, Zjn_sc00031.1.g04380.1.am.mk, Zjn_sc00032.1.g00390.1.sm.mk, Zjn_sc00032.1.g00420.1.am.mkhc, Zjn_sc00032.1.g00710.1.am.mk, Zjn_sc00033.1.g00690.1.am.mkhc, Zjn_sc00033.1.g01190.1.am.mk, Zjn_sc00036.1.g02300.1.sm.mkhc, Zjn_sc00037.1.g00190.1.sm.mk, Zjn_sc00037.1.g00200.1.sm.mkhc, Zjn_sc00039.1.g02880.1.sm.mkhc, Zjn_sc00040.1.g05680.1.am.mk, Zjn_sc00043.1.g01160.1.am.mk, Zjn_sc00049.1.g02290.1.sm.mk, Zjn_sc00050.1.g00130.1.sm.mk, Zjn_sc00050.1.g00160.1.sm.mk, Zjn_sc00050.1.g01800.1.sm.mk, Zjn_sc00050.1.g02190.1.sm.mkhc, Zjn_sc00059.1.g00150.1.sm.mkhc, Zjn_sc00066.1.g02130.1.sm.mk, Zjn_sc00067.1.g00470.1.sm.mk, Zjn_sc00067.1.g02980.1.am.mkhc, Zjn_sc00067.1.g03220.1.sm.mk,
Zjn_sc00067.1.g03230.1.sm.mk, Zjn_sc00067.1.g03420.1.am.mk, Zjn_sc00069.1.g02490.1.am.mk, Zjn_sc00069.1.g02500.1.am.mk, Zjn_sc00071.1.g00490.1.sm.mk, Zjn_sc00076.1.g00160.1.am.mk, Zjn_sc00076.1.g00170.1.am.mk, Zjn_sc00080.1.g00840.1.sm.mk, Zjn_sc00080.1.g00850.1.sm.mk, Zjn_sc00080.1.g00860.1.sm.mk, Zjn_sc00086.1.g01000.1.sm.mk, Zjn_sc00087.1.g00780.1.am.mk, Zjn_sc00087.1.g01120.1.sm.mk, Zjn_sc00088.1.g02270.1.sm.mkhc, Zjn_sc00091.1.g01210.1.sm.mkhc, Zjn_sc00092.1.g01520.1.am.mk, Zjn_sc00092.1.g02260.1.sm.mk, Zjn_sc00094.1.g00500.1.am.mk, Zjn_sc00094.1.g01200.1.sm.mk, Zjn_sc00096.1.g01710.1.am.mk, Zjn_sc00115.1.g00890.1.sm.mkhc, Zjn_sc00116.1.g00140.1.am.mk, Zjn_sc00121.1.g00590.1.am.mk, Zjn_sc00129.1.g00120.1.sm.mk, Zjn_sc00130.1.g00480.1.sm.mkhc,
Zjn_sc00133.1.g00050.1.am.mk, Zjn_sc00140.1.g00170.1.am.mk, Zjn_sc00152.1.g00650.1.am.mk, Zjn_sc00168.1.g00020.1.sm.mk, Zjn_sc00171.1.g00010.1.am.mk, Zjn_sc00171.1.g00090.1.sm.mk, Zjn_sc00177.1.g00300.1.am.mk, Zjn_sc00177.1.g00340.1.am.mk, Zjn_sc00184.1.g00290.1.am.mk, Zjn_sc00205.1.g00270.1.am.mk, Zjn_sc00237.1.g00010.1.am.mk, Zjn_sc00243.1.g00100.1.sm.mk, Zjn_sc00277.1.g00030.1.am.mk, Zjn_sc01105.1.g00010.1.am.mkhc, Zjn_sc04173.1.g00010.1.sm.mk, Zjn_sc05795.1.g00010.1.am.mk, Zjn_sc05886.1.g00010.1.am.mk, Zjn_sc10537.1.g00010.1.am.mk

Glycosyltransferase (162):
Zjn_sc00001.1.g02950.1.sm.mkhc, Zjn_sc00001.1.g08120.1.am.mk, Zjn_sc00002.1.g09770.1.sm.mkhc, Zjn_sc00002.1.g14560.1.am.mkhc, Zjn_sc00003.1.g05370.1.sm.mkhc, Zjn_sc00003.1.g06850.1.am.mk, Zjn_sc00003.1.g11160.1.sm.mk, Zjn_sc00003.1.g12620.1.sm.mk, Zjn_sc00003.1.g13810.1.am.mkhc, Zjn_sc00004.1.g10870.1.sm.mkhc, Zjn_sc00005.1.g04280.1.am.mk, Zjn_sc00005.1.g04550.1.sm.mkhc, Zjn_sc00005.1.g04560.1.am.mk, Zjn_sc00006.1.g07840.1.am.mk, Zjn_sc00007.1.g02380.1.sm.mkhc, Zjn_sc00007.1.g08180.1.am.mkhc, Zjn_sc00007.1.g11560.1.am.mk, Zjn_sc00008.1.g01570.1.sm.mkhc, Zjn_sc00008.1.g01590.1.sm.mkhc, Zjn_sc00008.1.g01600.1.am.mk, Zjn_sc00008.1.g01610.1.sm.mkhc, Zjn_sc00008.1.g06370.1.sm.mk, Zjn_sc00009.1.g09180.1.sm.mk, Zjn_sc00011.1.g00360.1.am.mk, Zjn_sc00011.1.g00370.1.am.mk,
Zjn_sc00011.1.g00380.1.am.mk, Zjn_sc00011.1.g02330.1.sm.mkhc, Zjn_sc00011.1.g03360.1.am.mkhc, Zjn_sc00011.1.g05910.1.sm.mkhc, Zjn_sc00011.1.g06260.1.am.mk, Zjn_sc00012.1.g01810.1.sm.mkhc, Zjn_sc00012.1.g02320.1.sm.mk, Zjn_sc00012.1.g03910.1.sm.mkhc, Zjn_sc00012.1.g07890.1.am.mk, Zjn_sc00013.1.g04750.1.sm.mkhc, Zjn_sc00013.1.g05640.1.sm.mkhc, Zjn_sc00013.1.g07560.1.am.mk, Zjn_sc00014.1.g00820.1.sm.mk, Zjn_sc00014.1.g03880.1.am.mk, Zjn_sc00014.1.g04760.1.sm.mkhc, Zjn_sc00014.1.g05780.1.sm.mkhc, Zjn_sc00014.1.g08940.1.am.mk, Zjn_sc00014.1.g08950.1.am.mk, Zjn_sc00014.1.g10320.1.sm.mk, Zjn_sc00016.1.g02150.1.sm.mk, Zjn_sc00016.1.g03330.1.sm.mk, Zjn_sc00018.1.g02150.1.sm.mkhc, Zjn_sc00018.1.g06280.1.sm.mk, Zjn_sc00018.1.g06690.1.sm.mkhc, Zjn_sc00019.1.g02310.1.sm.mk,
Zjn_sc00021.1.g00240.1.sm.mkhc, Zjn_sc00022.1.g01450.1.am.mk, Zjn_sc00022.1.g01460.1.sm.mk, Zjn_sc00022.1.g04550.1.sm.mkhc, Zjn_sc00022.1.g08010.1.am.mk, Zjn_sc00023.1.g02330.1.sm.mkhc, Zjn_sc00023.1.g03930.1.am.mkhc, Zjn_sc00024.1.g02290.1.sm.mk, Zjn_sc00025.1.g03920.1.am.mkhc, Zjn_sc00027.1.g04320.1.sm.mkhc, Zjn_sc00027.1.g04400.1.am.mkhc, Zjn_sc00027.1.g06550.1.am.mk, Zjn_sc00029.1.g01870.1.am.mkhc, Zjn_sc00029.1.g04890.1.am.mkhc, Zjn_sc00029.1.g05960.1.sm.mkhc, Zjn_sc00030.1.g00500.1.am.mk, Zjn_sc00030.1.g00510.1.sm.mk, Zjn_sc00030.1.g00540.1.am.mk, Zjn_sc00030.1.g01230.1.sm.mkhc, Zjn_sc00032.1.g00700.1.am.mkhc, Zjn_sc00032.1.g01410.1.am.mk, Zjn_sc00036.1.g01270.1.am.mkhc, Zjn_sc00036.1.g01280.1.am.mk, Zjn_sc00039.1.g02630.1.sm.mk, Zjn_sc00039.1.g04050.1.sm.mk,
Zjn_sc00039.1.g04090.1.sm.mkhc, Zjn_sc00044.1.g04050.1.sm.mk, Zjn_sc00045.1.g01750.1.am.mk, Zjn_sc00045.1.g01770.1.am.mkhc, Zjn_sc00045.1.g01890.1.am.mk, Zjn_sc00045.1.g02160.1.sm.mk, Zjn_sc00047.1.g00850.1.sm.mk, Zjn_sc00047.1.g00860.1.am.mkhc, Zjn_sc00049.1.g02460.1.am.mk, Zjn_sc00050.1.g02090.1.sm.mkhc, Zjn_sc00050.1.g02100.1.am.mk, Zjn_sc00050.1.g02680.1.am.mk, Zjn_sc00051.1.g00130.1.am.mk, Zjn_sc00051.1.g00300.1.am.mk, Zjn_sc00051.1.g02230.1.sm.mk, Zjn_sc00051.1.g02720.1.am.mk, Zjn_sc00052.1.g01370.1.am.mk, Zjn_sc00056.1.g02710.1.am.mk, Zjn_sc00056.1.g02790.1.am.mk, Zjn_sc00056.1.g03070.1.am.mk, Zjn_sc00056.1.g04590.1.am.mk, Zjn_sc00056.1.g04600.1.sm.mk, Zjn_sc00056.1.g04610.1.am.mk, Zjn_sc00056.1.g04620.1.sm.mk, Zjn_sc00057.1.g01990.1.sm.mkhc,
Zjn_sc00059.1.g01090.1.am.mk, Zjn_sc00059.1.g01560.1.sm.mkhc, Zjn_sc00060.1.g00950.1.am.mk, Zjn_sc00060.1.g00970.1.am.mk, Zjn_sc00061.1.g00900.1.sm.mk, Zjn_sc00066.1.g02300.1.sm.mkhc, Zjn_sc00067.1.g00640.1.am.mk, Zjn_sc00068.1.g01940.1.sm.mk, Zjn_sc00068.1.g01950.1.sm.mkhc, Zjn_sc00068.1.g01960.1.sm.mkhc, Zjn_sc00069.1.g01170.1.am.mk, Zjn_sc00069.1.g02550.1.am.mk, Zjn_sc00069.1.g02560.1.am.mk, Zjn_sc00069.1.g02620.1.sm.mk, Zjn_sc00075.1.g00900.1.am.mk, Zjn_sc00080.1.g00510.1.sm.mk, Zjn_sc00085.1.g00590.1.sm.mk, Zjn_sc00086.1.g01380.1.sm.mk, Zjn_sc00086.1.g01390.1.am.mk, Zjn_sc00086.1.g02120.1.sm.mkhc, Zjn_sc00086.1.g02420.1.sm.mk, Zjn_sc00087.1.g01340.1.am.mk, Zjn_sc00093.1.g01270.1.sm.mk, Zjn_sc00097.1.g01760.1.am.mk, Zjn_sc00107.1.g00170.1.am.mk,
Zjn_sc00107.1.g00200.1.am.mk, Zjn_sc00107.1.g00210.1.am.mk, Zjn_sc00108.1.g00630.1.am.mk, Zjn_sc00110.1.g00020.1.sm.mk, Zjn_sc00110.1.g00060.1.am.mk, Zjn_sc00110.1.g00090.1.am.mkhc, Zjn_sc00110.1.g00130.1.sm.mkhc, Zjn_sc00110.1.g00160.1.sm.mk, Zjn_sc00110.1.g00170.1.am.mkhc, Zjn_sc00118.1.g00290.1.sm.mkhc, Zjn_sc00118.1.g00600.1.am.mk, Zjn_sc00120.1.g00810.1.sm.mkhc, Zjn_sc00120.1.g00860.1.sm.mkhc, Zjn_sc00131.1.g00870.1.sm.mk, Zjn_sc00138.1.g00900.1.am.mk, Zjn_sc00139.1.g00050.1.am.mk, Zjn_sc00142.1.g00040.1.am.mk, Zjn_sc00181.1.g00270.1.am.mk, Zjn_sc00193.1.g00040.1.am.mk, Zjn_sc00193.1.g00060.1.sm.mk, Zjn_sc00193.1.g00070.1.am.mk, Zjn_sc00193.1.g00120.1.sm.mk, Zjn_sc00232.1.g00010.1.am.mk, Zjn_sc00323.1.g00010.1.am.mk, Zjn_sc00390.1.g00010.1.sm.mk,
Zjn_sc00913.1.g00010.1.am.mk, Zjn_sc01083.1.g00010.1.am.mk, Zjn_sc01220.1.g00010.1.am.mk, Zjn_sc01461.1.g00010.1.am.mk, Zjn_sc01502.1.g00010.1.es.mkhc, Zjn_sc01622.1.g00010.1.sm.mk, Zjn_sc02650.1.g00010.1.am.mk, Zjn_sc04644.1.g00010.1.am.mk, Zjn_sc06040.1.g00010.1.am.mk, Zjn_sc08857.1.g00010.1.sm.mk, Zjn_sc10693.1.g00010.1.am.mk, Zjn_sc10796.1.g00010.1.am.mk

Transferase transferring alkyl or aryl group, other than methyl group (16):
Zjn_sc00042.1.g00040.1.am.mkhc, Zjn_sc00058.1.g02930.1.am.mk, Zjn_sc00012.1.g02790.1.am.mkhc, Zjn_sc00062.1.g01080.1.sm.mkhc, Zjn_sc00014.1.g03610.1.sm.mkhc, Zjn_sc00068.1.g03760.1.sm.mk, Zjn_sc00010.1.g03790.1.sm.mkhc, Zjn_sc00100.1.g00360.1.am.mk, Zjn_sc00037.1.g04980.1.sm.mkhc, Zjn_sc00112.1.g00570.1.sm.mkhc, Zjn_sc00029.1.g02700.1.am.mk, Zjn_sc00049.1.g00670.1.am.mkhc, Zjn_sc00116.1.g00540.1.sm.mk, Zjn_sc00009.1.g00350.1.sm.mkhc, Zjn_sc00067.1.g03170.1.sm.mkhc, Zjn_sc00047.1.g01620.1.sm.mkhc

Transferase transferring nitrogenous group (4):
Zjn_sc00033.1.g00910.1.sm.mkhc, Zjn_sc00096.1.g01030.1.sm.mkhc, Zjn_sc00040.1.g00540.1.sm.mkhc, Zjn_sc00092.1.g00280.1.am.mk

Transferase transferring phosphorus-containing group (554):
Zjn_sc00001.1.g01420.1.sm.mk, Zjn_sc00001.1.g01450.1.am.mkhc, Zjn_sc00001.1.g02390.1.sm.mkhc, Zjn_sc00001.1.g02620.1.sm.mkhc, Zjn_sc00001.1.g02630.1.sm.mk, Zjn_sc00001.1.g03080.1.sm.mkhc, Zjn_sc00001.1.g03430.1.sm.mkhc, Zjn_sc00001.1.g06380.1.sm.mkhc, Zjn_sc00001.1.g07370.1.am.mk, Zjn_sc00001.1.g07790.1.am.mk, Zjn_sc00001.1.g07860.1.sm.mk, Zjn_sc00001.1.g07890.1.sm.mkhc, Zjn_sc00001.1.g07970.1.cf-es.mkhc, Zjn_sc00001.1.g10410.1.sm.mkhc, Zjn_sc00001.1.g11790.1.am.mkhc, Zjn_sc00001.1.g12210.1.am.mk, Zjn_sc00001.1.g13030.1.am.mk, Zjn_sc00002.1.g01470.1.sm.mk, Zjn_sc00002.1.g01480.1.sm.mk, Zjn_sc00002.1.g02010.1.sm.mk, Zjn_sc00002.1.g02240.1.sm.mk, Zjn_sc00002.1.g02640.1.sm.mkhc, Zjn_sc00002.1.g03030.1.am.mk, Zjn_sc00002.1.g03320.1.am.mk, Zjn_sc00002.1.g03400.1.am.mkhc,
Zjn_sc00002.1.g04820.1.am.mk, Zjn_sc00002.1.g05700.1.sm.mk, Zjn_sc00002.1.g07100.1.sm.mkhc, Zjn_sc00002.1.g08760.1.am.mk, Zjn_sc00002.1.g09150.1.am.mk, Zjn_sc00002.1.g09170.1.sm.mk, Zjn_sc00002.1.g09280.1.sm.mk, Zjn_sc00002.1.g09730.1.sm.mk, Zjn_sc00002.1.g09850.1.am.mk, Zjn_sc00002.1.g13860.1.sm.mkhc, Zjn_sc00002.1.g15880.1.am.mkhc, Zjn_sc00002.1.g16000.1.sm.mk, Zjn_sc00002.1.g16190.1.sm.mkhc, Zjn_sc00002.1.g16750.1.sm.mkhc, Zjn_sc00002.1.g17030.1.sm.mkhc, Zjn_sc00003.1.g00600.1.am.mk, Zjn_sc00003.1.g01550.1.am.mkhc, Zjn_sc00003.1.g02210.1.sm.mkhc, Zjn_sc00003.1.g03580.1.sm.mkhc, Zjn_sc00003.1.g03700.1.sm.mk, Zjn_sc00003.1.g04140.1.sm.mkhc, Zjn_sc00003.1.g05370.1.sm.mkhc, Zjn_sc00003.1.g05510.1.am.mkhc, Zjn_sc00003.1.g05880.1.sm.mkhc, Zjn_sc00003.1.g07240.1.am.mk,
Zjn_sc00003.1.g07850.1.am.mk, Zjn_sc00003.1.g10390.1.sm.mkhc, Zjn_sc00003.1.g11690.1.sm.mkhc, Zjn_sc00003.1.g13770.1.sm.mkhc, Zjn_sc00003.1.g13960.1.sm.mkhc, Zjn_sc00003.1.g14620.1.sm.mkhc, Zjn_sc00004.1.g02030.1.sm.mkhc, Zjn_sc00004.1.g02740.1.sm.mkhc, Zjn_sc00004.1.g02910.1.am.mk, Zjn_sc00004.1.g03770.1.am.mkhc, Zjn_sc00004.1.g04130.1.am.mk, Zjn_sc00004.1.g04520.1.am.mk, Zjn_sc00004.1.g05860.1.am.mk, Zjn_sc00004.1.g06130.1.am.mk, Zjn_sc00004.1.g07110.1.sm.mkhc, Zjn_sc00004.1.g08310.1.am.mkhc, Zjn_sc00004.1.g08350.1.sm.mk, Zjn_sc00004.1.g09840.1.am.mkhc, Zjn_sc00004.1.g12130.1.am.mk, Zjn_sc00004.1.g13080.1.sm.mkhc, Zjn_sc00004.1.g13150.1.sm.mk, Zjn_sc00004.1.g13640.1.am.mkhc, Zjn_sc00004.1.g14080.1.sm.mkhc, Zjn_sc00005.1.g01630.1.sm.mkhc, Zjn_sc00005.1.g01730.1.am.mk,
Zjn_sc00005.1.g01740.1.sm.mkhc, Zjn_sc00005.1.g06450.1.cf-es.mkhc, Zjn_sc00005.1.g06470.1.cf.mkhc, Zjn_sc00005.1.g07120.1.am.mk, Zjn_sc00005.1.g07580.1.am.mk, Zjn_sc00005.1.g07590.1.sm.mk, Zjn_sc00005.1.g07600.1.am.mk, Zjn_sc00005.1.g07610.1.sm.mk, Zjn_sc00005.1.g08170.1.sm.mk, Zjn_sc00005.1.g09230.1.sm.mkhc, Zjn_sc00006.1.g00040.1.am.mkhc, Zjn_sc00006.1.g00850.1.am.mk, Zjn_sc00006.1.g01230.1.sm.mk, Zjn_sc00006.1.g03260.1.am.mkhc, Zjn_sc00006.1.g07050.1.sm.mkhc, Zjn_sc00007.1.g00470.1.sm.mk, Zjn_sc00007.1.g00500.1.am.mkhc, Zjn_sc00007.1.g00730.1.sm.mkhc, Zjn_sc00007.1.g03000.1.sm.mkhc, Zjn_sc00007.1.g03510.1.sm.mkhc, Zjn_sc00007.1.g06300.1.am.mkhc, Zjn_sc00007.1.g06950.1.am.mkhc, Zjn_sc00007.1.g10820.1.am.mk, Zjn_sc00007.1.g11220.1.sm.mkhc, Zjn_sc00008.1.g00410.1.sm.mkhc,
Zjn_sc00008.1.g00700.1.sm.mkhc, Zjn_sc00008.1.g00790.1.sm.mkhc, Zjn_sc00008.1.g01120.1.sm.mkhc, Zjn_sc00008.1.g01840.1.am.mk, Zjn_sc00008.1.g01870.1.sm.mkhc, Zjn_sc00008.1.g02120.1.am.mk, Zjn_sc00008.1.g03380.1.sm.mkhc, Zjn_sc00008.1.g05770.1.sm.mkhc, Zjn_sc00008.1.g06020.1.sm.mk, Zjn_sc00008.1.g06560.1.sm.mkhc, Zjn_sc00008.1.g07590.1.sm.mkhc, Zjn_sc00008.1.g10200.1.sm.mk, Zjn_sc00008.1.g10900.1.sm.mkhc, Zjn_sc00008.1.g11780.1.am.mk, Zjn_sc00008.1.g12090.1.sm.mkhc, Zjn_sc00009.1.g00590.1.sm.mkhc, Zjn_sc00009.1.g04680.1.cf.mkhc, Zjn_sc00009.1.g07260.1.am.mkhc, Zjn_sc00009.1.g08180.1.sm.mkhc, Zjn_sc00009.1.g08440.1.am.mkhc, Zjn_sc00009.1.g09810.1.es.mkhc, Zjn_sc00009.1.g09820.1.sm.mkhc, Zjn_sc00010.1.g01170.1.sm.mk, Zjn_sc00010.1.g03200.1.sm.mkhc, Zjn_sc00010.1.g03230.1.am.mk

MapMan bin: Enzyme classification > EC_2 transferases
Identifier: 50.2
Parent bin: Enzyme classification
Child terms with annotated genes: Enzyme classification > EC_2 transferases > EC_2.1 transferase transferring one-carbon group (47); Enzyme classification > EC_2 transferases > EC_2.2 transferase transferring aldehyde or ketonic group (1); Enzyme classification > EC_2 transferases > EC_2.3 acyltransferase (118); Enzyme classification > EC_2 transferases > EC_2.4 glycosyltransferase (162); Enzyme classification > EC_2 transferases > EC_2.5 transferase transferring alkyl or aryl group, other than methyl group (16); Enzyme classification > EC_2 transferases > EC_2.6 transferase transferring nitrogenous group (4); Enzyme classification > EC_2 transferases > EC_2.7 transferase transferring phosphorus-containing group (554); Enzyme classification > EC_2 transferases > EC_2.8 transferase transferring sulfur-containing group (20)
